One subsystem of EMBL GEMs Methylovulum miyakonense HT12, a genome-scale metabolic model of Methylovulum miyakonense HT12: 3 reactions and 1 gene.
The model file names no subsystems; reactions are grouped by the subsystem or pathway that their identifiers have in BiGG, VMH, KEGG or MetaCyc, so a group may be only a fragment of its pathway.

1. FAO10
   ATP + 9 Coenzyme A + 7 Flavin adenine dinucleotide oxidized + 8 H2O + 8 Nicotinamide adenine dinucleotide + Octadecenoate (n-C18:1) → 9 Acetyl-CoA + AMP + 7 Flavin adenine dinucleotide reduced + 8 H+ + 8 Nicotinamide adenine dinucleotide - reduced + Diphosphate  (cytosol)

2. Fatty acid oxidation (octadecanoate)
   ATP + 9 Coenzyme A + 8 Flavin adenine dinucleotide oxidized + 8 H2O + 8 Nicotinamide adenine dinucleotide + Octadecanoate (n-C18:0) → 9 Acetyl-CoA + AMP + 8 Flavin adenine dinucleotide reduced + 8 H+ + 8 Nicotinamide adenine dinucleotide - reduced + Diphosphate  (cytosol)

3. PLCD
   H2O + Phosphatidyl 1D myo inositol → 1,2-Diacyl-sn-glycerol (dihexadecanoyl, n-C16:0) + H+ + 1D-myo-Inositol 1-phosphate  (cytosol)
   Genes: WP_019865315.1

Subsystem: Fatty Acid Metabolism